Biosynthesis of various plant secondary metabolites - Corynebacterium resistens
KEGG pathway crd00999
Organism: Corynebacterium resistens (Prokaryotes > Bacteria > Actinomycetota > Corynebacterium)
Derived from the reference map by orthology, which does not show that the pathway is active here.
Class: Metabolism > Biosynthesis of other secondary metabolites

Reactions:
L-Methionine => S-Adenosyl-L-methionine. Orthophosphate + Diphosphate + S-Adenosyl-L-methionine <=> ATP + L-Methionine + H2O (R00177, EC 2.5.1.6). Catalysed by S-adenosylmethionine synthetase: metK2 (CRES_0890), metK1 (CRES_1097), metK3 (CRES_1552).
cis-beta-D-Glucosyl-2-hydroxycinnamate => cis-2-Hydroxycinnamate. cis-beta-D-Glucosyl-2-hydroxycinnamate + H2O <=> cis-2-Hydroxycinnamate + D-Glucose (R04998, EC 3.2.1.21). Catalysed by beta-glucosidase: CRES_2086.
